C21-steroid hormone metabolism in Parambassis ranga

Class: Lipid metabolism. Proteins placed by automatic annotation (unreviewed entries).

Member: cholesterol monooxygenase (side-chain-cleaving) (EC 1.14.15.6). Genes: LOC114451925 (A0A6P7KB85)
  6 reduced [adrenodoxin] + cholesterol + 3 O2 + 6 H(+) = 4-methylpentanal + pregnenolone + 6 oxidized [adrenodoxin] + 4 H2O [RHEA:35739]
